MapMan bin: External stimuli response > temperature > cold response > cold-responsive mRNA chaperone (CSD)
Species: Phyllostachys edulis
Database: MapMan bin assignment (PLAZA 5.0)
Identifier: 26.4.3.2
Parent bin: External stimuli response > temperature > cold response

Genes assigned to this bin (23):
PH02Gene03632, PH02Gene05620, PH02Gene06616, PH02Gene09074, PH02Gene09776, PH02Gene14560, PH02Gene18352, PH02Gene22125, PH02Gene25161, PH02Gene26537, PH02Gene26657, PH02Gene28316, PH02Gene28317, PH02Gene28319, PH02Gene31262, PH02Gene33863, PH02Gene37105, PH02Gene38269, PH02Gene40730, PH02Gene46211, PH02Gene49332, PH02Gene50547, PH02Gene51515
